Multi-process regulation > calcium-dependent signalling > SnRK2-interacting calcium sensor activities > SRC2-clade calcium sensor
Manihot esculenta, MapMan bin assignment (MapMan store resource 540)

Identifier: 27.8.3.4
Parent bin: Multi-process regulation > calcium-dependent signalling > SnRK2-interacting calcium sensor activities

Genes assigned to this bin (6):
- manes.12g056900
- LOC110623331 (uncharacterized LOC110623331)
- LOC110623896 (uncharacterized LOC110623896)
- manes.s103800
- LOC110630544 (uncharacterized LOC110630544)
- manes.s103900
